Organism: Panicum virgatum
Source: SwitchgrassCyc enzyme list, placed on PMN pathways by enzyme name (computationally predicted pathway/genome database)

Steps:
1. (2E,6E)-farnesyl diphosphate + 4 3-methylbut-3-en-1-yl diphosphate => all-trans-heptaprenyl diphosphate + 4 diphosphate (EC 2.5.1.30)
   enzyme: heptaprenyl diphosphate synthase, encoded by Pavir.2NG170000, Pavir.2KG221100, Pavir.5NG107401, Pavir.3NG069500, Pavir.3NG070490, Pavir.3KG057400, Pavir.3KG207800, Pavir.3KG057427, Pavir.5KG652200

Genes (9): Pavir.2NG170000, Pavir.2KG221100, Pavir.5NG107401, Pavir.3NG069500, Pavir.3NG070490, Pavir.3KG057400, Pavir.3KG207800, Pavir.3KG057427, Pavir.5KG652200

Pathway name: heptaprenyl diphosphate biosynthesis

Identifier: PWY-5807
Pathway class: All-trans Polyprenyl Diphosphate Biosynthesis
Linked pathways: (2E,6E)-farnesyl diphosphate -> trans, trans-farnesyl diphosphate biosynthesis
Evidence in the reference record: computational

Summary (from the reference record of this pathway):
In this pathway multiple units of isopentenyl diphosphate (IPP) undergo a series of polymerizations to form a polyisoprenoid chain.

The sequential addition of isoprenyl units to (2E,6E)-farnesyl diphosphate is performed by polyprenyl diphosphate synthase enzymes such as the Escherichia coli enzyme octaprenyl diphosphate synthase.

Additional isoprenoid units are added to a maximal length that is determined by the specific enzyme. Most organisms generate polyprenyl chains of predominantly one length. Once completed, the polyprenyl chain is incorporated into other molecules, such as quinones. The enzyme that attaches the polyprenyl chain to the quinone precursor molecule does not have a preference towards a particular length. Thus, the length of the polyprenyl chain in the mature quinone molecule is determined by the predominant polyprenyl diphosphate synthase enzyme of the organism.

In most organisms there is one type of a predominant quinone, with a specific polyprenyl chain length. However, most organisms also have minor amounts of quinones with a different polyprenyl chain length.

Organisms whose main quinone contains a chain of 7 isoprenyl units include some Gram-negative bacteria (for example, the gliding bacterium Flexibacter elegans and the phototroph Allochromatium vinosum strain D), but mostly Gram-positive bacteria, such as many members of the Bacillus, Staphylococcus and Listeria genera. For a review detailing the polyprenyl chain length in different bacteria, see [PMID 7022156].
